Heme O biosynthesis in Seonamhaeicola maritimus

Class: Porphyrin-containing compound metabolism. Proteins placed by automatic annotation (unreviewed entries).

Sub-pathway: heme O from protoheme
Step 1 of 1: heme o synthase (EC 2.5.1.141). Genes: cyoE (FUA22_13190, A0A5C7GJW6)
  heme b + (2E,6E)-farnesyl diphosphate + H2O = Fe(II)-heme o + diphosphate [RHEA:28070]
